L-histidine biosynthesis in Ancylomarina longa

Class: Amino-acid biosynthesis. Proteins placed by automatic annotation (unreviewed entries).

Sub-pathway: L-histidine from 5-phospho-alpha-D-ribose 1-diphosphate
Step 1 of 9: ATP phosphoribosyltransferase (EC 2.4.2.17). Genes: hisG (DLK05_01760, A0A434AZQ8)
  1-(5-phospho-beta-D-ribosyl)-ATP + diphosphate = 5-phospho-alpha-D-ribose 1-diphosphate + ATP [RHEA:18473]
Step 3 of 9: phosphoribosyl-AMP cyclohydrolase (EC 3.5.4.19); phosphoribosyl-ATP diphosphatase (EC 3.6.1.31). Genes: hisI (DLK05_01725, A0A434AZS1)
  1-(5-phospho-beta-D-ribosyl)-5'-AMP + H2O = 1-(5-phospho-beta-D-ribosyl)-5-[(5-phospho-beta-D-ribosylamino)methylideneamino]imidazole-4-carboxamide [RHEA:20049]
  1-(5-phospho-beta-D-ribosyl)-ATP + H2O = 1-(5-phospho-beta-D-ribosyl)-5'-AMP + diphosphate + H(+) [RHEA:22828]
Step 4 of 9: 1-(5-phosphoribosyl)-5-[(5-phosphoribosylamino)methylideneamino]imidazole-4-carboxamide isomerase (EC 5.3.1.16). Genes: hisA (DLK05_01735, A0A434B010)
  1-(5-phospho-beta-D-ribosyl)-5-[(5-phospho-beta-D-ribosylamino)methylideneamino]imidazole-4-carboxamide = 5-[(5-phospho-1-deoxy-D-ribulos-1-ylimino)methylamino]-1-(5-phospho-beta-D-ribosyl)imidazole-4-carboxamide [RHEA:15469]
Step 5 of 9: imidazole glycerol-phosphate synthase (EC 4.3.2.10). Genes: hisF (DLK05_01730, A0A434AZZ1)
  5-[(5-phospho-1-deoxy-D-ribulos-1-ylimino)methylamino]-1-(5-phospho-beta-D-ribosyl)imidazole-4-carboxamide + L-glutamine = D-erythro-1-(imidazol-4-yl)glycerol 3-phosphate + 5-amino-1-(5-phospho-beta-D-ribosyl)imidazole-4-carboxamide + L-glutamate + H(+) [RHEA:24793]
Step 5 of 9: imidazole glycerol-phosphate synthase (EC 4.3.2.10); glutaminase (EC 3.5.1.2). Genes: hisH (DLK05_01740, A0A434B021)
  5-[(5-phospho-1-deoxy-D-ribulos-1-ylimino)methylamino]-1-(5-phospho-beta-D-ribosyl)imidazole-4-carboxamide + L-glutamine = D-erythro-1-(imidazol-4-yl)glycerol 3-phosphate + 5-amino-1-(5-phospho-beta-D-ribosyl)imidazole-4-carboxamide + L-glutamate + H(+) [RHEA:24793]
  L-glutamine + H2O = L-glutamate + NH4(+) [RHEA:15889]
Step 6 of 9: imidazoleglycerol-phosphate dehydratase (EC 4.2.1.19); histidinol-phosphatase (EC 3.1.3.15). Genes: hisB (DLK05_01745, A0A434AZY0)
  D-erythro-1-(imidazol-4-yl)glycerol 3-phosphate = 3-(imidazol-4-yl)-2-oxopropyl phosphate + H2O [RHEA:11040]
  L-histidinol phosphate + H2O = L-histidinol + phosphate [RHEA:14465]
Step 7 of 9: histidinol-phosphate transaminase (EC 2.6.1.9). Genes: hisC (DLK05_01750, A0A434B067)
  L-histidinol phosphate + 2-oxoglutarate = 3-(imidazol-4-yl)-2-oxopropyl phosphate + L-glutamate [RHEA:23744]
Step 8 of 9: histidinol-phosphatase (EC 3.1.3.15). Genes: DLK05_00485 (A0A434AZJ0), DLK05_01950 (A0A434AZX6)
  L-histidinol phosphate + H2O = L-histidinol + phosphate [RHEA:14465]
Step 9 of 9: histidinol dehydrogenase (EC 1.1.1.23). Genes: hisD (DLK05_01755, A0A434AZR0)
  L-histidinol + 2 NAD(+) + H2O = L-histidine + 2 NADH + 3 H(+) [RHEA:20641]
